16S rRNA modification in Erysipelothrix rhusiopathiae Fujisawa

Genome GCF_000270085.1 (Erysipelotrichia); 11 of 16 orthologous groups present.

- RsmA, 16S rRNA A1518 and A1519 N6-dimethyltransferase RsmA/KsgA/DIM1 (COG0030; EC 2.1.1.182): ERH_RS08510 (WP_013853471.1, 270 aa)
  adenosine(1518)/adenosine(1519) in 16S rRNA + 4 S-adenosyl-L-methionine = N(6)-dimethyladenosine(1518)/N(6)-dimethyladenosine(1519) in 16S rRNA + 4 S-adenosyl-L-homocysteine + 4 H(+)
- RsmB, 16S rRNA C967 or C1407 C5-methylase, RsmB/RsmF family (COG0144; EC 2.1.1.176): ERH_RS04515 (WP_013852986.1, 432 aa), ERH_RS05205 (WP_003773964.1, 404 aa)
  cytidine(967) in 16S rRNA + S-adenosyl-L-methionine = 5-methylcytidine(967) in 16S rRNA + S-adenosyl-L-homocysteine + H(+)
- RsmC, 16S rRNA G1207 or 23S rRNA G1835 methylase RsmC/RlmG (COG2813; EC 2.1.1.172;EC 2.1.1.174): ERH_RS00750 (WP_013852484.1, 194 aa)
  guanosine(1207) in 16S rRNA + S-adenosyl-L-methionine = N(2)-methylguanosine(1207) in 16S rRNA + S-adenosyl-L-homocysteine + H(+); guanosine(1835) in 23S rRNA + S-adenosyl-L-methionine = N(2)-methylguanosine(1835) in 23S rRNA + S-adenosyl-L-homocysteine + H(+)
- RsmD, 16S rRNA G966 N2-methylase RsmD (COG0742; EC 2.1.1.171): ERH_RS02920 (WP_013852757.1, 181 aa)
  guanosine(966) in 16S rRNA + S-adenosyl-L-methionine = N(2)-methylguanosine(966) in 16S rRNA + S-adenosyl-L-homocysteine + H(+)
- RsmE, 16S rRNA U1498 N3-methylase RsmE (COG1385; EC 2.1.1.193): ERH_RS05010 (WP_013853041.1, 233 aa)
  uridine(1498) in 16S rRNA + S-adenosyl-L-methionine = N(3)-methyluridine(1498) in 16S rRNA + S-adenosyl-L-homocysteine + H(+)
- RsmG, 16S rRNA G527 N7-methylase RsmG (COG0357; EC 2.1.1.170): ERH_RS08595 (WP_003774233.1, 238 aa)
  guanosine(527) in 16S rRNA + S-adenosyl-L-methionine = N(7)-methylguanosine(527) in 16S rRNA + S-adenosyl-L-homocysteine
- RmsH, 16S rRNA C1402 N4-methylase RsmH (COG0275; EC 2.1.1.199): ERH_RS02715 (WP_003773161.1, 303 aa)
  cytidine(1402) in 16S rRNA + S-adenosyl-L-methionine = N(4)-methylcytidine(1402) in 16S rRNA + S-adenosyl-L-homocysteine + H(+)
- RsmI, 16S rRNA C1402 (ribose-2'-O) methylase RsmI (COG0313; EC 2.1.1.198): ERH_RS08665 (WP_003774202.1, 281 aa)
  cytidine(1402) in 16S rRNA + S-adenosyl-L-methionine = 2'-O-methylcytidine(1402) in 16S rRNA + S-adenosyl-L-homocysteine + H(+)
- RimM, 16S rRNA maturation factor RimM (COG0806): ERH_RS03245 (WP_013852819.1, 165 aa)
- RsuA, 16S rRNA U516 or 23S rRNA U2605 pseudouridylate synthase RsuA (COG1187; EC 5.4.99.19): ERH_RS01555 (WP_003775625.1, 262 aa), ERH_RS05015 (WP_013853042.1, 246 aa), ERH_RS07065 (WP_013853293.1, 229 aa)
  uridine(516) in 16S rRNA = pseudouridine(516) in 16S rRNA
- YbeY, 16S rRNA maturation RNase YbeY (COG0319): ERH_RS04930 (WP_003773857.1, 147 aa)
Not found in this genome: IMP4 (COG2136), Nop10 (COG2260), Tsr3 (COG2042), GAR1 (COG3277), RlmE (COG0293)
